Guanine degradation in Caballeronia calidae

Class: Purine metabolism. Proteins placed by automatic annotation (unreviewed entries).

Sub-pathway: xanthine from guanine
Step 1 of 1: guanine deaminase (EC 3.5.4.3). Genes: AWB78_00850 (A0A157ZRI8)
  guanine + H2O + H(+) = xanthine + NH4(+) [RHEA:14665]
